MapMan bin: Cytoskeleton organisation > microtubular network > microtubule Tubulin heterodimer formation > Augmin gamma-Tubulin Ring Complex recruiting complex > component AUG1
Species: Miscanthus sinensis
Database: MapMan bin assignment (PLAZA 5.0)
Identifier: 20.1.2.2.1
Parent bin: Cytoskeleton organisation > microtubular network > microtubule Tubulin heterodimer formation > Augmin gamma-Tubulin Ring Complex recruiting complex

Genes assigned to this bin (2):
- Misin13G066400
- Misin07G146300
